Threonine biosynthesis in Gimesia maris CA11

Genome GCF_007747015.1 (Planctomycetota); 1 of 3 orthologous groups present.

- ThrC, Threonine synthase (COG0498; EC 4.2.3.1): CA11_RS07340 (WP_002646036.1, 350 aa), CA11_RS08310 (WP_154898137.1, 409 aa), CA11_RS28125 (WP_232102990.1, 428 aa)
  O-phospho-L-homoserine + H2O = L-threonine + phosphate
Not found in this genome: ThrB (COG0083), SrkA (COG2334)
